Heme O biosynthesis in Ferroglobus placidus DSM 10642

Class: Porphyrin-containing compound metabolism. Proteins placed by automatic annotation (unreviewed entries).

Sub-pathway: heme O from protoheme
Step 1 of 1: heme o synthase (EC 2.5.1.141). Genes: ctaB (Ferp_1339, D3RYC8)
  heme b + (2E,6E)-farnesyl diphosphate + H2O = Fe(II)-heme o + diphosphate [RHEA:28070]
